# Peroxisome - Enterobacter kobei ENHKU01
KEGG pathway eno04146
Organism: Enterobacter kobei ENHKU01 (Prokaryotes > Bacteria > Enterobacteria > Enterobacter)
The steps and any description are KEGG's general ones. This genome's genes are matched to them by orthology.
Only part of this genome's gene assignments is listed here.
Class: Cellular Processes > Transport and catabolism

Peroxisomes are essential organelles that play a key role in redox signalling and lipid homeostasis. They contribute to many crucial metabolic processes such as fatty acid oxidation, biosynthesis of ether lipids and free radical detoxification. The biogenesis of peroxisomes starts with the early peroxins PEX3, PEX16 and PEX19 and proceeds via several steps. The import of membrane proteins into peroxisomes needs PEX19 for recognition, targeting and insertion via docking at PEX3. Matrix proteins in the cytosol are recognized by peroxisomal targeting signals (PTS) and transported to the docking complex at the peroxisomal membrane. Peroxisomes' deficiencies lead to severe and often fatal inherited peroxisomal disorders (PD). PDs are usually classified in two groups. The first group is disorders of peroxisome biogenesis which include Zellweger syndrome, and the second group is single peroxisomal enzyme deficiencies.

Genes:
* ECENHK_08795: isocitrate dehydrogenase [K00031; EC 1.1.1.42]
* ECENHK_13405: long-chain-fatty-acid--CoA ligase [K01897; EC 6.2.1.3]
* ECENHK_14365: coronafacic acid synthetase, ligase component [K01897; EC 6.2.1.3]
* nudC (ECENHK_01225): NADH pyrophosphatase [K03426; EC 3.6.1.22]
* katE (ECENHK_09090): hydroperoxidase II [K03781; EC 1.11.1.6]
* ECENHK_09530: superoxide dismutase [K04564; EC 1.15.1.1]
* ECENHK_21750: superoxide dismutase [K04564; EC 1.15.1.1]
* ECENHK_09580: superoxide dismutase [K04565; EC 1.15.1.1]
